# O-Antigen nucleotide sugar biosynthesis - Candidatus Electrothrix aestuarii
KEGG pathway eaj00541
Organism: Candidatus Electrothrix aestuarii (Prokaryotes > Bacteria > Thermodesulfobacteriota > Electrothrix)
Genes are placed on KEGG's reference pathway by orthology. The organism may not use every step.
Only part of this genome's gene assignments is listed here.
Class: Metabolism > Glycan biosynthesis and metabolism

## dTDP-L-Rha biosynthesis, Glc-1P => dTDP-L-Rha (module M00793, complete in this genome)
1) D-Glucose 1-phosphate => dTDP-glucose. dTTP + D-Glucose 1-phosphate <=> Diphosphate + dTDP-glucose (R02328, EC 2.7.7.24). Catalysed by glucose-1-phosphate thymidylyltransferase: rfbA (Q3M24_13810).
2) dTDP-glucose => dTDP-4-oxo-6-deoxy-D-glucose. dTDP-glucose <=> dTDP-4-oxo-6-deoxy-D-glucose + H2O (R06513, EC 4.2.1.46). Catalysed by dTDP-glucose 4,6-dehydratase: rfbB (Q3M24_15850).
3) dTDP-4-oxo-6-deoxy-D-glucose <=> dTDP-4-dehydro-beta-L-rhamnose (R06514, EC 5.1.3.13). Catalysed by dTDP-4-dehydrorhamnose 3,5-epimerase: rfbC (Q3M24_15845).
4) dTDP-4-dehydro-beta-L-rhamnose => dTDP-L-rhamnose. Reaction R02777.

## CMP-KDO biosynthesis, ribulose-5P => CMP-KDO (module M00063, complete in this genome)
1) D-Ribulose 5-phosphate <=> D-Arabinose 5-phosphate. Reaction R01530.
2) D-Arabinose 5-phosphate => 3-Deoxy-D-manno-octulosonate 8-phosphate. 3-Deoxy-D-manno-octulosonate 8-phosphate + Orthophosphate <=> Phosphoenolpyruvate + D-Arabinose 5-phosphate + H2O (R03254, EC 2.5.1.55). Catalysed by 2-dehydro-3-deoxyphosphooctonate aldolase (KDO 8-P synthase): kdsA (Q3M24_07770).
3) 3-Deoxy-D-manno-octulosonate 8-phosphate => 3-Deoxy-D-manno-octulosonate. Reaction R03350.
4) 3-Deoxy-D-manno-octulosonate => CMP-3-deoxy-D-manno-octulosonate. CTP + 3-Deoxy-D-manno-octulosonate <=> Diphosphate + CMP-3-deoxy-D-manno-octulosonate (R03351, EC 2.7.7.38). Catalysed by 3-deoxy-manno-octulosonate cytidylyltransferase (CMP-KDO synthetase): kdsB (Q3M24_00440).

## UDP-GalNAcA biosynthesis, UDP-GlcNAc => UDP-GalNAcA (module M01036, partly present)
1) UDP-N-acetyl-alpha-D-glucosamine => UDP-N-acetyl-2-amino-2-deoxy-D-glucuronate. UDP-N-acetyl-alpha-D-glucosamine + 2 NAD+ + H2O <=> UDP-N-acetyl-2-amino-2-deoxy-D-glucuronate + 2 NADH + 2 H+ (R00421, EC 1.1.1.136). Catalysed by UDP-N-acetyl-D-glucosamine/UDP-N-acetyl-D-galactosamine dehydrogenase: tviB (Q3M24_20485).
2) UDP-N-acetyl-2-amino-2-deoxy-D-glucuronate <=> UDP-N-acetyl-D-galactosaminuronic acid. Reaction R08706.
3) From the substrate of step 1: UDP-N-acetyl-alpha-D-glucosamine => UDP-N-acetyl-D-galactosamine. Reaction R00418.
4) UDP-N-acetyl-D-galactosamine => UDP-N-acetyl-D-galactosaminuronic acid. UDP-N-acetyl-D-galactosamine + 2 NAD+ + H2O <=> UDP-N-acetyl-D-galactosaminuronic acid + 2 NADH + 2 H+ (R06894, EC 1.1.1.-). Catalysed by UDP-N-acetyl-D-glucosamine/UDP-N-acetyl-D-galactosamine dehydrogenase: tviB.

## Further reactions
  D-glycero-beta-D-manno-Heptose 7-phosphate => D-glycero-beta-D-manno-Heptose 1,7-bisphosphate. ATP + D-glycero-beta-D-manno-Heptose 7-phosphate <=> ADP + D-glycero-beta-D-manno-Heptose 1,7-bisphosphate (R05646, EC 2.7.1.167). Catalysed by D-glycero-beta-D-manno-heptose-7-phosphate kinase: rfaE1 (Q3M24_21100).
  D-glycero-beta-D-manno-Heptose 1,7-bisphosphate => D-glycero-beta-D-manno-Heptose 1-phosphate. D-glycero-beta-D-manno-Heptose 1,7-bisphosphate + H2O <=> D-glycero-beta-D-manno-Heptose 1-phosphate + Orthophosphate (R05647, EC 3.1.3.82). Catalysed by D-glycero-D-manno-heptose 1,7-bisphosphate phosphatase: gmhB (Q3M24_13220).
  D-glycero-alpha-D-manno-Heptose 1,7-bisphosphate => D-glycero-alpha-D-manno-Heptose 1-phosphate. D-glycero-alpha-D-manno-Heptose 1,7-bisphosphate + H2O <=> D-glycero-alpha-D-manno-Heptose 1-phosphate + Orthophosphate (R09771, EC 3.1.3.83). Catalysed by D-glycero-D-manno-heptose 1,7-bisphosphate phosphatase: gmhB.
  GDP-mannose => GDP-4-dehydro-6-deoxy-D-mannose. GDP-mannose <=> GDP-4-dehydro-6-deoxy-D-mannose + H2O (R00888, EC 4.2.1.47). Catalysed by GDPmannose 4,6-dehydratase: gmd (Q3M24_05455).
  UDP-N-acetyl-alpha-D-glucosamine <=> UDP-N-acetyl-D-mannosamine (R00420, EC 5.1.3.14). Catalysed by UDP-N-acetylglucosamine 2-epimerase (non-hydrolysing): wecB (Q3M24_22965).
  D-Glucose 1-phosphate <=> UDP-glucose. UTP + D-Glucose 1-phosphate <=> Diphosphate + UDP-glucose (R00289, EC 2.7.7.9). Catalysed by UTP--glucose-1-phosphate uridylyltransferase: galU (Q3M24_14165).

## Modules complete in this genome
  CMP-KDO biosynthesis, ribulose-5P => CMP-KDO (M00063)
  dTDP-L-Rha biosynthesis, Glc-1P => dTDP-L-Rha (M00793)
